Organism: Homo sapiens

Components:
1. CAND2 (Cullin-associated NEDD8-dissociated protein 2, UniProt O75155)
2. ALDH3A2 (Aldehyde dehydrogenase family 3 member A2, UniProt P51648)

hu.MAP: huMAP3_02033.1
Evidence: machine learning method evidence used in automatic assertion (ECO:0008004)

Complex: Predicted complex ALDH3A2-CAND2
Complex Portal accession: CPX-21928